A KEGG organism pathway
Organism: Couchioplanes caeruleus (Prokaryotes > Bacteria > Actinomycetota > Couchioplanes)
Genes are placed on KEGG's reference pathway by orthology. The organism may not use every step.

Genes:
  COUCH_24875: cellulase family glycosylhydrolase [K01218; EC 3.2.1.78]
  COUCH_23930: GTP cyclohydrolase II [K01497; EC 3.5.4.25]
  COUCH_35820: 3-deoxy-7-phosphoheptulonate synthase [K01626; EC 2.5.1.54]
  COUCH_22610: right-handed parallel beta-helix repeat-containing protein [K01728; EC 4.2.2.2]
  COUCH_24170: pectate lyase [K01728; EC 4.2.2.2]
  COUCH_03775: AMP-binding protein [K01897; EC 6.2.1.3]
  COUCH_04965: long-chain fatty acid--CoA ligase [K01897; EC 6.2.1.3]
  COUCH_15940: AMP-binding protein [K01897; EC 6.2.1.3]
  COUCH_18525: long-chain fatty acid--CoA ligase [K01897; EC 6.2.1.3]
  COUCH_29515: AMP-binding protein [K01897; EC 6.2.1.3]
  COUCH_33480: long-chain-fatty-acid--CoA ligase [K01897; EC 6.2.1.3]
  COUCH_05065: ATP-binding cassette domain-containing protein [K01995]
  COUCH_27495: ABC transporter ATP-binding protein [K01995]
  COUCH_29280: ABC transporter ATP-binding protein [K01995]
  COUCH_05060: ABC transporter ATP-binding protein [K01996]
  COUCH_27500: ABC transporter ATP-binding protein [K01996]
  COUCH_29275: ABC transporter ATP-binding protein [K01996]
  COUCH_05055: branched-chain amino acid ABC transporter permease [K01997]
  COUCH_27505: branched-chain amino acid ABC transporter permease [K01997]
  COUCH_29290: branched-chain amino acid ABC transporter permease [K01997]
  COUCH_05050: branched-chain amino acid ABC transporter permease [K01998]
  COUCH_27510: branched-chain amino acid ABC transporter permease [K01998]
  COUCH_29285: branched-chain amino acid ABC transporter permease [K01998]
  COUCH_05045: ABC transporter substrate-binding protein [K01999]
  COUCH_23350: branched-chain amino acid ABC transporter substrate-binding protein [K01999]
  COUCH_27490: ABC transporter substrate-binding protein [K01999]
  COUCH_29295: branched-chain amino acid ABC transporter substrate-binding protein [K01999]
  COUCH_35020: ABC transporter substrate-binding protein [K01999]
  COUCH_02320: ABC transporter ATP-binding protein [K02031]
  COUCH_12215: ABC transporter ATP-binding protein [K02031]
  COUCH_16890: dipeptide/oligopeptide/nickel ABC transporter permease/ATP-binding protein [K02031]
  COUCH_02325: ABC transporter ATP-binding protein [K02032]
  COUCH_12230: ABC transporter ATP-binding protein [K02032]
  COUCH_16900: ABC transporter ATP-binding protein [K02032]
  COUCH_02315: ABC transporter permease [K02033]
  COUCH_12225: ABC transporter permease [K02033]
  COUCH_16885: ABC transporter permease [K02033]
  COUCH_02305: ABC transporter permease [K02034]
  COUCH_12220: ABC transporter permease [K02034]
  COUCH_02310: ABC transporter substrate-binding protein [K02035]
  COUCH_12235: ABC transporter substrate-binding protein [K02035]
  COUCH_16880: ABC transporter substrate-binding protein [K02035]
  COUCH_24565: ABC transporter ATP-binding protein [K02052]
  COUCH_24555: ABC transporter permease subunit [K02053]
  COUCH_24560: sugar ABC transporter permease [K02054]
  COUCH_24570: extracellular solute-binding protein [K02055]
  secA2 (COUCH_18075): preprotein translocase subunit SecA [K03070; EC 7.4.2.8]
  secA (COUCH_33820): preprotein translocase subunit SecA [K03070; EC 7.4.2.8]
  secE (COUCH_35350): preprotein translocase subunit SecE [K03073]
  secG (COUCH_29090): preprotein translocase subunit SecG [K03075]
  secY (COUCH_35170): preprotein translocase subunit SecY [K03076]
  ffh (COUCH_08105): signal recognition particle subunit SRP54 [K03106; EC 3.6.5.4]
  ftsY (COUCH_08045): fused signal recognition particle receptor [K03110]
  yajC (COUCH_13090): preprotein translocase subunit YajC [K03210]
  yidC (COUCH_01020): YidC/Oxa1 family membrane protein insertase [K03217]
  yidC (COUCH_06785): YidC/Oxa1 family membrane protein insertase [K03217]
  COUCH_04740: DMT family transporter [K09936]
  COUCH_34720: dipeptide ABC transporter ATP-binding protein [K10823]
  ribD (COUCH_13510): diaminohydroxyphosphoribosylaminopyrimidine deaminase / 5-amino-6-(5-phosphoribosylamino)uracil reductase [K11752; EC 3.5.4.26, 1.1.1.193]
  COUCH_28315: anthranilate synthase family protein [K13063; EC 2.6.1.86]
  COUCH_34740: ABC transporter substrate-binding protein [K15580]
  COUCH_34735: ABC transporter permease [K15581]
  COUCH_34730: ABC transporter permease [K15582]
  COUCH_34725: ABC transporter ATP-binding protein [K15583]
  COUCH_23995: M4 family metallopeptidase [K20273]

Name of this pathway: Quorum sensing - Couchioplanes caeruleus
KEGG pathway ccaz02024
Class: Cellular Processes > Cellular community - prokaryotes
